Organism: Rhizobium skierniewicense. Proteins placed by automatic annotation (unreviewed entries).

Member: UDP-glucose 4-epimerase (EC 5.1.3.2). Genes: GGQ73_004505 (A0A7W6CA72)
  UDP-alpha-D-glucose = UDP-alpha-D-galactose [RHEA:22168]

Pathway: galactose metabolism (carbohydrate metabolism) in Rhizobium skierniewicense.
